UDP-alpha-D-xylose biosynthesis in Hymenobacter taeanensis

Class: Nucleotide-sugar biosynthesis. Proteins placed by automatic annotation (unreviewed entries).

Other members. Genes: HMJ29_11580 (A0A6M6BKF8)
